A KEGG organism pathway
Organism: Profundibacter amoris (Prokaryotes > Bacteria > Alphaproteobacteria > Profundibacter)
Derived from the reference map by orthology, which does not show that the pathway is active here.
Only part of this genome's gene assignments is listed here.

Interactions and regulation (reference wiring, genes placed by orthology)
  Key: -> activation, -| inhibition, => induced expression, =| repressed expression, --- binding, -+- dissociation, ..> indirect effect, -/- lost interaction, ... state change.
  Orthophosphate is linked to the complex of BAR1_07925 [pstB] + pstA + pstC (relation type not given)
  Tungstate is linked to the complex of BAR1_15585 [tupC] + BAR1_15590 [tupB] + BAR1_15580 [tupA] (relation type not given)
  Capsular polysaccharide is linked to BAR1_17040 [kpsM] (relation type not given)
  Spermidine/Putrescine is linked to the complex of BAR1_00775 [potA] + BAR1_00780 [potB] + BAR1_00785 [potC] + BAR1_00770 [potD] (relation type not given)
  Thiamine is linked to the complex of thiQ + BAR1_01035 [thiP] (relation type not given)
  Fe3+ is linked to the complex of BAR1_11400 [afuB] + BAR1_09445 [afuA] (relation type not given)
  Molybdate is linked to the complex of BAR1_08640 [modC] + modB + modA (relation type not given)
  L-Amino acid is linked to the complex of BAR1_00750 [aapM] + BAR1_00745 [aapQ] + BAR1_00740 [aapJ] (relation type not given)
  Lipoprotein is linked to the complex of BAR1_10990 [lolD] + BAR1_10995 [lolC_E_F] (relation type not given)
  Putrescine is linked to the complex of BAR1_14570 [potI] + BAR1_14580 [potG] + BAR1_14585 [potF] + BAR1_14575 [potH] (relation type not given)
  Lipopolysaccharide is linked to the complex of lptB + lptG + lptF (relation type not given)
  Heme is linked to the complex of ccmA + ccmB + BAR1_06120 [ccmC] (relation type not given)
  Maltose/Maltodextrin is linked to BAR1_11685 [malK] (relation type not given)
  Galactose oligosaccharide/Cyclomaltodextrin/Maltodextrin is linked to BAR1_11685 [malK] (relation type not given)
  L-Valine/L-Leucine/L-Isoleucine is linked to the complex of BAR1_04310 [livG] + BAR1_02345 [livH] + BAR1_02355 [livK] (relation type not given)
  Melibiose/Raffinose/Isomaltotriose is linked to the complex of BAR1_11690 [msmG] + BAR1_11695 [msmF] + BAR1_11700 [msmE] (relation type not given)
  Mannitol/D-Sorbitol is linked to BAR1_11685 [malK] (relation type not given)
  alpha,alpha-Trehalose/Maltose is linked to BAR1_11685 [malK] (relation type not given)
  Phospholipid is linked to the complex of BAR1_05865 [mlaF] + BAR1_05870 [mlaE] + BAR1_01470 [mlaC] + mlaD (relation type not given)
  Adenosine/Inosine/Uridine is linked to BAR1_15055 [nupB] (relation type not given)
  Zinc cation is linked to the complex of BAR1_03725 [znuC] + BAR1_03730 [znuB] (relation type not given)
  AI-2/D-Ribose/D-Xylose is linked to BAR1_01315 [rbsC] (relation type not given)
  Biotin is linked to BAR1_06195 [bioY] (relation type not given)
  Biotin is linked to BAR1_06195 [bioY] (relation type not given)
  sn-Glycerol 3-phosphate is linked to the complex of ugpC + BAR1_17600 [ugpE] + BAR1_17595 [ugpA] + BAR1_17590 [ugpB] (relation type not given)
  Glycerol is linked to the complex of BAR1_01345 [glpS] + BAR1_01340 [glpV] + BAR1_01350 [glpT] (relation type not given)

Genes
  BAR1_04310: ABC transporter ATP-binding protein [K01995]
  BAR1_02345: branched-chain amino acid ABC transporter permease [K01997]
  BAR1_02355: ABC transporter permease [K01999]
  BAR1_11400: putative 2-aminoethylphosphonate ABC transporter permease subunit [K02011]
  BAR1_09445: iron ABC transporter substrate-binding protein [K02012]
  BAR1_08640: molybdate transport system ATP-binding protein [K02017; EC 7.3.2.5]
  modB (BAR1_08645): molybdate transport system permease protein [K02018]
  modA (BAR1_08650): molybdate transport system substrate-binding protein [K02020]
  BAR1_07925: phosphate transport system ATP-binding protein [K02036; EC 7.3.2.1]
  pstC (BAR1_07915): phosphate transport system permease protein [K02037]
  pstA (BAR1_07920): phosphate transport system permease protein [K02038]
  thiQ (BAR1_01040): thiamine transport system ATP-binding protein [K02062; EC 7.6.2.15]
  BAR1_01035: thiamine transport system permease protein [K02063]
  BAR1_05865: phospholipid/cholesterol/gamma-HCH transport system ATP-binding protein [K02065]
  BAR1_05870: phospholipid/cholesterol/gamma-HCH transport system permease protein [K02066]
  mlaD (BAR1_04215): phospholipid/cholesterol/gamma-HCH transport system substrate-binding protein [K02067]
  ccmA (BAR1_06110): heme exporter protein A [K02193; EC 7.6.2.5]
  ccmB (BAR1_06115): heme exporter protein B [K02194]
  BAR1_06120: heme exporter protein C [K02195]
  ccmD (BAR1_06125): heme exporter protein D [K02196]
  BAR1_06195: biotin transport system substrate-specific component [K03523]
  BAR1_15580: tungstate transport system substrate-binding protein [K05772]
  BAR1_15590: tungstate transport system permease protein [K05773]
  BAR1_17590: sn-glycerol 3-phosphate transport system substrate-binding protein [K05813]
  BAR1_17595: sn-glycerol 3-phosphate transport system permease protein [K05814]
  BAR1_17600: sn-glycerol 3-phosphate transport system permease protein [K05815]
  ugpC (BAR1_17605): sn-glycerol 3-phosphate transport system ATP-binding protein [K05816; EC 7.6.2.10]
  BAR1_15585: tungstate transport system ATP-binding protein [K06857; EC 7.3.2.6]
  lptB (BAR1_15665): lipopolysaccharide export system ATP-binding protein [K06861; EC 7.5.2.5]
  lptF (BAR1_09375): lipopolysaccharide export system permease protein [K07091]
  BAR1_01470: phospholipid transport system substrate-binding protein [K07323]
  BAR1_17040: capsular polysaccharide transport system permease protein [K09688]
  BAR1_10995: lipoprotein-releasing system permease protein [K09808]
  BAR1_10990: lipoprotein-releasing system ATP-binding protein [K09810; EC 7.6.2.-]
  BAR1_02060: cell division protein FtsX [K09811]
  BAR1_02055: ATP-binding cassette domain-containing protein [K09812]
  BAR1_03730: zinc transport system permease protein [K09816]
  BAR1_03725: zinc transport system ATP-binding protein [K09817; EC 7.2.2.20]
  BAR1_00740: general L-amino acid transport system substrate-binding protein [K09969]
  BAR1_00745: general L-amino acid transport system permease protein [K09970]
  BAR1_00750: general L-amino acid transport system permease protein [K09971]
  BAR1_11685: multiple sugar transport system ATP-binding protein [K10111; EC 7.5.2.-]
  BAR1_11700: raffinose/stachyose/melibiose transport system substrate-binding protein [K10117]
  BAR1_11695: raffinose/stachyose/melibiose transport system permease protein [K10118]
  BAR1_11690: raffinose/stachyose/melibiose transport system permease protein [K10119]
  BAR1_01315: ABC transporter permease [K10440]
  BAR1_00770: spermidine/putrescine transport system substrate-binding protein [K11069]
  BAR1_00785: spermidine/putrescine transport system permease protein [K11070]
  BAR1_00780: spermidine/putrescine transport system permease protein [K11071]
  BAR1_00775: spermidine/putrescine transport system ATP-binding protein [K11072; EC 7.6.2.11]
  BAR1_14585: putrescine transport system substrate-binding protein [K11073]
  BAR1_14570: putrescine transport system permease protein [K11074]
  BAR1_14575: putrescine transport system permease protein [K11075]
  BAR1_14580: putrescine transport system ATP-binding protein [K11076; EC 7.6.2.16]
  BAR1_13740: ATP-binding cassette, subfamily B, bacterial MsbA [K11085; EC 7.5.2.6]
  lptG (BAR1_09380): lipopolysaccharide export system permease protein [K11720]
  BAR1_14175: microcin C transport system substrate-binding protein [K13893]
  yejB (BAR1_14170): microcin C transport system permease protein [K13894]
  BAR1_14165: microcin C transport system permease protein [K13895]
  BAR1_14160: microcin C transport system ATP-binding protein [K13896]
  BAR1_01340: glycerol transport system substrate-binding protein [K17321]
  BAR1_01345: glycerol transport system ATP-binding protein [K17324]
  BAR1_01350: glycerol transport system ATP-binding protein [K17325]
  BAR1_13105: ATP-binding cassette, subfamily B, multidrug efflux pump [K18893]
  BAR1_15055: ABC transporter permease [K23535]
  BAR1_06030: ATP-binding cassette, subfamily B, heavy metal transporter [K24821]

This pathway is ABC transporters - Profundibacter amoris.
KEGG pathway pamo02010
Class: Environmental Information Processing > Membrane transport
